Isopentenyl diphosphate biosynthesis via mevalonate pathway in Streptococcus symci

Class: Isoprenoid biosynthesis. Proteins placed by automatic annotation (unreviewed entries).

Other members. Genes: FJN11_01515 (A0A501PDL8), mvk (FJN11_01505, A0A501PEC8)
